Pathway: Mismatch repair - Iamia sp. SCSIO 61187
KEGG pathway iam03430
Organism: Iamia sp. SCSIO 61187 (Prokaryotes > Bacteria > Actinomycetota > Iamia)
Derived from the reference map by orthology, which does not show that the pathway is active here.
Class: Genetic Information Processing > Replication and repair

Genes:
* pcrA (HC251_01695): DNA helicase PcrA [K03657; EC 5.6.2.4]
* HC251_09335: ATP-dependent DNA helicase UvrD2 [K03657; EC 5.6.2.4]
* HC251_20530: ATP-dependent DNA helicase UvrD2 [K03657; EC 5.6.2.4]
* xseA (HC251_23085): exodeoxyribonuclease VII large subunit [K03601; EC 3.1.11.6]
* xseB (HC251_23090): exodeoxyribonuclease VII small subunit [K03602; EC 3.1.11.6]
* HC251_12430: single-stranded DNA-binding protein [K03111]
* ssb (HC251_24475): single-stranded DNA-binding protein [K03111]
* dnaE (HC251_10505): DNA polymerase III subunit alpha [K02337; EC 2.7.7.7]
* dnaN (HC251_00010): DNA polymerase III subunit beta [K02338; EC 2.7.7.7]
* dnaX (HC251_23005): DNA polymerase III subunit gamma/tau [K02343; EC 2.7.7.7]
* HC251_15635: hypothetical protein [K02340; EC 2.7.7.7]
* HC251_20945: hypothetical protein [K02341; EC 2.7.7.7]
* HC251_15745: DEDD exonuclease domain-containing protein [K02342; EC 2.7.7.7]
* ligA (HC251_20420): NAD-dependent DNA ligase LigA [K01972; EC 6.5.1.2]
